Pathway: Bacterial secretion system - Pseudomonas salmasensis
KEGG pathway psam03070
Organism: Pseudomonas salmasensis (Prokaryotes > Bacteria > other Gammaproteobacteria > Pseudomonas)
Projected from a reference pathway through KEGG orthologs, so not all of it need apply to this organism.
Only part of this genome's gene assignments is listed here.
Class: Environmental Information Processing > Membrane transport

Genes:
* gspD (HU731_005540): general secretion pathway protein D [K02453]
* tadA (HU731_005590): Flp pilus assembly complex ATPase component TadA [K02454; EC 7.4.2.8]
* tadA (HU731_014690): Flp pilus assembly complex ATPase component TadA [K02454; EC 7.4.2.8]
* gspF (HU731_005585): general secretion pathway protein F [K02455]
* gspG (HU731_005580): general secretion pathway protein G [K02456]
* secA (HU731_009885): preprotein translocase subunit SecA [K03070; EC 7.4.2.8]
* secB (HU731_017765): preprotein translocase subunit SecB [K03071]
* secD (HU731_010620): preprotein translocase subunit SecD [K03072]
* secE (HU731_012800): preprotein translocase subunit SecE [K03073]
* secF (HU731_010615): preprotein translocase subunit SecF [K03074]
* secG (HU731_011470): preprotein translocase subunit SecG [K03075]
* secY (HU731_012635): preprotein translocase subunit SecY [K03076]
* ffh (HU731_010300): signal recognition particle protein [K03106; EC 3.6.5.4]
* ftsY (HU731_014030): fused signal recognition particle receptor [K03110]
* tatB (HU731_017965): sec-independent protein translocase protein TatB [K03117]
* tatC (HU731_017960): sec-independent protein translocase protein TatC [K03118]
* yajC (HU731_010625): preprotein translocase subunit YajC [K03210]
* yidC (HU731_016065): YidC/Oxa1 family membrane protein insertase [K03217]
* sctC (HU731_019650): type III secretion protein C [K03219]
* sctJ (HU731_019675): type III secretion protein J [K03222]
* sctL (HU731_019665): type III secretion protein L [K03223]
* HU731_019600: FliI/YscN family ATPase [K03224; EC 7.4.2.8]
* sctR (HU731_019620): type III secretion protein R [K03226]
* sctS (HU731_019625): type III secretion protein S [K03227]
* sctT (HU731_019630): type III secretion protein T [K03228]
* sctU (HU731_019635): type III secretion protein U [K03229]
* sctV (HU731_019590): type III secretion protein V [K03230]
* tssM (HU731_000505): type VI secretion system protein ImpL [K11891]
* tssM (HU731_015365): type VI secretion system protein ImpL [K11891]
* tssM (HU731_025210): type VI secretion system protein ImpL [K11891]
* tssM (HU731_026215): type VI secretion system protein ImpL [K11891]
* tssJ (HU731_000490): type VI secretion system protein VasD [K11906]
* tssJ (HU731_015380): type VI secretion system protein VasD [K11906]
* tssJ (HU731_026275): type VI secretion system protein VasD [K11906]
* tssH (HU731_015425): type VI secretion system protein VasG [K11907]
* HU731_015350: serine/threonine-protein kinase [K11912; EC 2.7.11.1]
* tagH (HU731_015385): type VI secretion system protein [K11913]
* HU731_000510: serine/threonine-protein phosphatase [K11915; EC 3.1.3.16]
* HU731_015355: protein phosphatase 2C domain-containing protein [K11915; EC 3.1.3.16]
* HU731_004575: TolC family protein [K12340]
* HU731_018480: TolC family outer membrane protein [K12340]
